Pathway: Degradation of flavonoids - Psychromicrobium lacuslunae
KEGG pathway ari00946
Organism: Psychromicrobium lacuslunae (Prokaryotes > Bacteria > Actinomycetota > Psychromicrobium)
Genes are placed on KEGG's reference pathway by orthology. The organism may not use every step.
Class: Metabolism > Biosynthesis of other secondary metabolites

## Reactions
* Daidzin => Daidzein. Daidzin + H2O <=> Daidzein + beta-D-Glucose (R13051, EC 3.2.1.21). Catalysed by beta-glucosidase: UM93_02520; beta-glucosidase: UM93_11750, UM93_16225.
* Genistin => Genistein. Genistin + H2O <=> Genistein + beta-D-Glucose (R13052, EC 3.2.1.21). Catalysed by beta-glucosidase: UM93_02520; beta-glucosidase: UM93_11750, UM93_16225.
* Isoquercitrin => Quercetin. Isoquercitrin + H2O <=> Quercetin + beta-D-Glucose (R13065, EC 3.2.1.21). Catalysed by beta-glucosidase: UM93_02520; beta-glucosidase: UM93_11750, UM93_16225.
* Naringenin 7-O-beta-D-glucoside => Naringenin. Naringenin 7-O-beta-D-glucoside + H2O <=> Naringenin + beta-D-Glucose (R13081, EC 3.2.1.21). Catalysed by beta-glucosidase: UM93_02520; beta-glucosidase: UM93_11750, UM93_16225.
